Organism: Glycine max
Source: MapMan bin assignment (PLAZA 5.0)

Ribokinase (3):
LOC102666284, LOC100801418, Glyma.13G263400

MapMan bin: Carbohydrate metabolism > ribose metabolism
Identifier: 3.8
Parent bin: Carbohydrate metabolism
Child terms with annotated genes: Carbohydrate metabolism > ribose metabolism > ribokinase (3)
